Clostridium perfringens B ATCC 3626
===================================

Carbohydrate-active enzymes of this genome, by CAZy family (locus or protein name [GenBank protein]).
Taxonomy ID: 451751
Lineage: cellular organisms; Bacteria; Terrabacteria group; Bacillota; Clostridia; Eubacteriales; Clostridiaceae; Clostridium; Clostridium perfringens
Glycoside Hydrolases (GH) in 65 proteins; GlycosylTransferases (GT) in 27 proteins; Polysaccharide Lyases (PL) in 2 proteins; Carbohydrate Esterases (CE) in 10 proteins; Carbohydrate-Binding Modules (CBM) in 29 proteins

GH1
  PL322_14070 [WEV05089.1]
GH2
  PL322_04620 [WEV06263.1]
  PL322_04285 [WEV06200.1]
  PL322_07730 [WEV03903.1]
GH2+CBM51
  PL322_06435 [WEV06618.1]
GH13
  PL322_02375 [WEV05840.1]
GH16
  PL322_05935 [WEV06520.1]
  PL322_04760 [WEV06288.1]
GH20
  PL322_05855 [WEV06504.1]
  PL322_06515 [WEV06633.1]
GH23
  PL322_12065 [WEV04737.1]
  PL322_02595 [WEV05881.1]
GH24
  PL322_13655 [WEV05011.1]
GH25
  PL322_07945 [WEV03944.1]
  PL322_08170 [WEV03988.1]
  PL322_02120 [WEV05793.1]
GH29
  PL322_11470 [WEV04625.1]
  PL322_03740 [WEV06096.1]
GH31
  PL322_14265 [WEV05119.1]
  PL322_04750 [WEV06286.1]
  PL322_12495 [WEV04818.1]
GH31+CBM32+CBM32
  PL322_06845 [WEV06694.1]
GH32
  PL322_09310 [WEV04209.1]
GH33
  PL322_05185 (NanH) [WEV06372.1]
GH36
  PL322_02085 [WEV05786.1]
GH38
  PL322_08730 [WEV04094.1]
  PL322_04790 [WEV06294.1]
  PL322_12515 [WEV04822.1]
GH42
  PL322_01020 [WEV05592.1]
GH65
  PL322_05925 [WEV06518.1]
GH73
  PL322_07555 [WEV06835.1]
  PL322_03470 [WEV06043.1]
  PL322_00285 [WEV05472.1]
  PL322_16090 [WEV06935.1]
GH77
  PL322_14260 (MalQ) [WEV05118.1]
GH84
  PL322_07760 (NagK) [WEV03909.1]
GH84+CBM32
  PL322_09260 [WEV04199.1]
  PL322_07570 (NagJ) [WEV06837.1]
GH84+CBM32+CBM32
  PL322_04925 [WEV06321.1]
  PL322_01140 (NagH) [WEV05614.1]
GH85+CBM32
  PL322_01665 [WEV05706.1]
  PL322_04565 [WEV06252.1]
GH88
  PL322_02280 [WEV05823.1]
GH95+CBM51
  PL322_11465 [WEV04624.1]
GH101
  PL322_03900 [WEV06126.1]
  PL322_07575 (fragment) [WEV03872.1]
GH112
  PL322_03195 (GnpA) [WEV05994.1]
GH123
  PL322_07725 [WEV03902.1]
GH125
  PL322_02410 [WEV05847.1]
GH126
  PL322_12060 [WEV04736.1]
GH133
  PL322_14250 [WEV05116.1]
GHnc
  PL322_03080 [WEV05971.1]
  PL322_08880 [WEV04123.1]
  PL322_15460 [WEV05324.1]
GT2
  PL322_02885 [WEV05934.1]
  PL322_12470 [WEV04813.1]
  PL322_03425 [WEV06034.1]
  PL322_04035 [WEV06153.1]
  PL322_03455 [WEV06040.1]
GT4
  PL322_13240 [WEV04954.1]
  PL322_13260 [WEV04958.1]
  PL322_02875 [WEV05932.1]
  PL322_02900 [WEV05937.1]
  PL322_07190 (PelF) [WEV06762.1]
  PL322_11440 [WEV04620.1]
  PL322_02880 [WEV05933.1]
  PL322_02895 [WEV05936.1]
GT5
  PL322_00520 (GlgA) [WEV06838.1]
GT28
  PL322_04010 [WEV06148.1]
  PL322_13175 [WEV04941.1]
  PL322_12430 [WEV04805.1]
GT35
  PL322_14255 [WEV05117.1]
  PL322_00525 [WEV05508.1]
GT51
  PL322_11915 [WEV04709.1]
GT119
  PL322_01925 [WEV05756.1]
  PL322_12785 (RodA) [WEV04875.1]
  PL322_11385 (SpovE) [WEV04610.1]
GT122
  PL322_02890 [WEV05935.1]
GTnc
  PL322_01560 [WEV05687.1]
  PL322_01575 [WEV05690.1]
  PL322_01565 [WEV05688.1]
PL8
  PL322_02250 [WEV05818.1]
PL12
  PL322_02310 [WEV05828.1]
CE4
  PL322_09170 (fragment) [WEV04181.1]
  PL322_11430 (PdaA) [WEV04618.1]
  PL322_11660 (PdaB) [WEV04658.1]
  PL322_09175 (fragment) [WEV04182.1]
  PL322_09705 [WEV04287.1]
  PL322_09025 [WEV04152.1]
  PL322_04605 [WEV06260.1]
  PL322_09405 [WEV04227.1]
CE7
  PL322_09635 [WEV04273.1]
CE9
  PL322_12995 (NagA) [WEV04912.1]
CBM13
  PL322_16180 (fragment) [WEV06953.1]
CBM32+CBM32+CBM32+CBM51+CBM51+CBM51
  PL322_05715 [WEV06477.1]
CBM32+CBM32+CBM51+CBM51
  PL322_07770 [WEV03911.1]
CBM32+CBM32+GH20+CBM32
  PL322_08465 [WEV04044.1]
  PL322_04770 [WEV06290.1]
CBM32+GH36+CBM32
  PL322_07720 [WEV03901.1]
CBM32+GH89+CBM32+CBM32+CBM32+CBM32+CBM32
  PL322_04840 [WEV06304.1]
CBM34+GH13
  PL322_04500 [WEV06239.1]
  PL322_00530 [WEV05509.1]
CBM35
  PL322_04755 (fragment) [WEV06287.1]
CBM40
  PL322_09180 [WEV04183.1]
CBM41+CBM48+GH13+CBM41+GH13
  PL322_05780 (PulA) [WEV06490.1]
CBM48+GH13
  PL322_09600 (GlgB) [WEV04266.1]
  PL322_09410 (PulA) [WEV04228.1]
  PL322_00515 (GlgB) [WEV05507.1]
  PL322_09595 (PulA) [WEV04265.1]
CBM50
  PL322_13220 [WEV04950.1]